A KEGG organism pathway
Organism: Bombilactobacillus bombi (Prokaryotes > Bacteria > Bacilli > Bombilactobacillus)
Derived from the reference map by orthology, which does not show that the pathway is active here.
Only part of this genome's gene assignments is listed here.

Interactions and regulation (reference wiring, genes placed by orthology)
  Key: -> activation, -| inhibition, => induced expression, =| repressed expression, --- binding, -+- dissociation, ..> indirect effect, -/- lost interaction, ... state change.
  beta-Lactam antibiotics -| DS830_03210 [mrcA]; DS830_01315 [pbp1b]; DS830_01740 [pbp2A]
  beta-Lactam antibiotics -> DS830_04535 [oppA] group (DS830_04535 [oppA], DS830_05210 [oppA], DS830_06620 [oppA], DS830_08190 [oppA], DS830_06445 [oppC], DS830_06450 [oppD]) (indirect effect)
  DS830_04535 [oppA] group -> DS830_06070 [nagZ] (indirect effect)

Genes
  DS830_06070: glycoside hydrolase family 3 protein [K01207; EC 3.2.1.52]
  DS830_01315: penicillin-binding protein [K03693]
  DS830_03210: penicillin-binding protein [K05366; EC 2.4.99.28, 3.4.16.4]
  DS830_01740: PBP1A family penicillin-binding protein [K12555; EC 2.4.99.28, 3.4.16.4]
  DS830_04535: peptide ABC transporter substrate-binding protein [K15580]
  DS830_05210: peptide ABC transporter substrate-binding protein [K15580]
  DS830_06620: peptide ABC transporter substrate-binding protein [K15580]
  DS830_08190: peptide ABC transporter substrate-binding protein [K15580]
  DS830_06445: ABC transporter permease [K15582]
  DS830_06450: ABC transporter ATP-binding protein [K15583]

This pathway is beta-Lactam resistance - Bombilactobacillus bombi.
KEGG pathway lbm01501
Class: Human Diseases > Drug resistance: antimicrobial
